A KEGG organism pathway
Organism: Thermodesulfobacterium geofontis (Prokaryotes > Bacteria > Thermodesulfobacteriota > Thermodesulfobacterium)
Projected from a reference pathway through KEGG orthologs, so not all of it need apply to this organism.

Reactions:
* Hexadecanoic acid <=> Palmitoyl-CoA. ATP + Hexadecanoic acid + CoA <=> AMP + Palmitoyl-CoA + Diphosphate (R01280, EC 6.2.1.3). Catalysed by long-chain-fatty-acid---CoA ligase: TOPB45_1300.
* Acyl-carrier protein + Long-chain fatty acid <=> Long-chain acyl-[acyl-carrier protein]. ATP + Long-chain fatty acid + Acyl-carrier protein <=> AMP + Diphosphate + Long-chain acyl-[acyl-carrier protein] (R01406, EC 6.2.1.20). Catalysed by acyl-[acyl-carrier-protein]-phospholipid O-acyltransferase / long-chain-fatty-acid--[acyl-carrier-protein] ligase: TOPB45_1263.
* Primary alcohol <=> Aldehyde. Primary alcohol + NAD+ <=> Aldehyde + NADH + H+ (R00623, EC 1.1.1.1). Catalysed by alcohol dehydrogenase, propanol-preferring: TOPB45_0244.

This pathway is Fatty acid degradation - Thermodesulfobacterium geofontis.
KEGG pathway top00071
Class: Metabolism > Lipid metabolism

Modules complete in this genome:
* beta-Oxidation, acyl-CoA synthesis (M00086)
